Pathway: Glycerophospholipid metabolism - Chitiniphilus purpureus
KEGG pathway chic00564
Organism: Chitiniphilus purpureus (Prokaryotes > Bacteria > Betaproteobacteria > Chitiniphilus)
The steps and any description are KEGG's general ones. This genome's genes are matched to them by orthology.
Only part of this genome's gene assignments is listed here.
Class: Metabolism > Lipid metabolism

[Reactions]
- CDP-diacylglycerol => Phosphatidylserine. CDP-diacylglycerol + L-Serine <=> CMP + Phosphatidylserine (R01800, EC 2.7.8.8). Catalysed by CDP-diacylglycerol---serine O-phosphatidyltransferase: pssA (N8I74_03610).
- 1,2-Diacyl-sn-glycerol => Phosphatidate. ATP + 1,2-Diacyl-sn-glycerol <=> ADP + Phosphatidate (R02240, EC 2.7.1.107). Catalysed by diacylglycerol kinase (ATP): N8I74_01260.
- sn-Glycerol 3-phosphate <=> Glycerone phosphate. sn-Glycerol 3-phosphate + NAD+ <=> Glycerone phosphate + NADH + H+ (R00842, EC 1.1.1.94). Catalysed by glycerol-3-phosphate dehydrogenase (NAD(P)+): N8I74_17105.
- 1-Acyl-sn-glycerol 3-phosphate => Phosphatidate. Phosphatidate + CoA <=> 1-Acyl-sn-glycerol 3-phosphate + Acyl-CoA (R02241, EC 2.3.1.51). Catalysed by 1-acyl-sn-glycerol-3-phosphate acyltransferase: N8I74_06080, N8I74_17915.
- sn-Glycerol 3-phosphate <=> Glycerone phosphate. sn-Glycerol 3-phosphate + NADP+ <=> Glycerone phosphate + NADPH + H+ (R00844, EC 1.1.1.94). Catalysed by glycerol-3-phosphate dehydrogenase (NAD(P)+): N8I74_17105.
- sn-Glycerol 3-phosphate => 1-Acyl-sn-glycerol 3-phosphate. Acyl phosphate + sn-Glycerol 3-phosphate <=> 1-Acyl-sn-glycerol 3-phosphate + Orthophosphate (R12241, EC 2.3.1.275). Catalysed by acyl phosphate:glycerol-3-phosphate acyltransferase: plsY (N8I74_12930).
- CDP-diacylglycerol => Phosphatidylglycerophosphate. CDP-diacylglycerol + sn-Glycerol 3-phosphate <=> CMP + Phosphatidylglycerophosphate (R01801, EC 2.7.8.5). Catalysed by CDP-diacylglycerol---glycerol-3-phosphate 3-phosphatidyltransferase: pgsA (N8I74_10315).
- Phosphatidylglycerol => Cardiolipin. 2 Phosphatidylglycerol <=> Cardiolipin + Glycerol (R07390, EC 2.7.8.-). Catalysed by cardiolipin synthase A/B: clsB (N8I74_12460).

[Modules complete in this genome]
- Phosphatidylethanolamine (PE) biosynthesis, PA => PS => PE (M00093)
